Organism: Prunus mume
Source: PlantRegMap
Method: promoter scan with the factor's binding motif, no further support

Genes with the motif in their promoter (360):
LOC103318626, LOC103318667, LOC103318840, LOC103318852, LOC103319011, LOC103319043, LOC103319212, LOC103319470, LOC103319594, LOC103319738, LOC103319794, LOC103319841, LOC103319967, LOC103320142, LOC103320149, LOC103320227, LOC103320306, LOC103320396, LOC103320470, LOC103320477, LOC103320509, LOC103320586, LOC103320587, LOC103320637, LOC103320660,
LOC103320669, LOC103320685, LOC103320700, LOC103320831, LOC103320836, LOC103320880, LOC103320894, LOC103320931, LOC103320940, LOC103320961, LOC103320986, LOC103321124, LOC103321236, LOC103321249, LOC103321294, LOC103321333, LOC103321334, LOC103321427, LOC103321582, LOC103321682, LOC103321699, LOC103321742, LOC103322085, LOC103322090, LOC103322211,
LOC103322218, LOC103322277, LOC103322426, LOC103322615, LOC103322751, LOC103322823, LOC103322833, LOC103322968, LOC103322998, LOC103323003, LOC103323005, LOC103323027, LOC103323050, LOC103323116, LOC103323313, LOC103323360, LOC103323484, LOC103323548, LOC103323559, LOC103323824, LOC103323827, LOC103323855, LOC103323946, LOC103324005, LOC103324031,
LOC103324034, LOC103324127, LOC103324156, LOC103324208, LOC103324233, LOC103324321, LOC103324394, LOC103324395, LOC103324432, LOC103324456, LOC103324495, LOC103324513, LOC103324545, LOC103324572, LOC103324600, LOC103324607, LOC103324659, LOC103324903, LOC103325001, LOC103325125, LOC103325190, LOC103325301, LOC103325344, LOC103325352, LOC103325713,
LOC103325718, LOC103325864, LOC103325903, LOC103325983, LOC103326028, LOC103326086, LOC103326126, LOC103326332, LOC103326337, LOC103326484, LOC103326577, LOC103326582, LOC103326747, LOC103326749, LOC103326767, LOC103326790, LOC103326791, LOC103326808, LOC103326889, LOC103326892, LOC103326925, LOC103326999, LOC103327124, LOC103327162, LOC103327369,
LOC103327416, LOC103327449, LOC103327468, LOC103327482, LOC103327495, LOC103327510, LOC103327514, LOC103327541, LOC103327570, LOC103327746, LOC103327773, LOC103327811, LOC103327826, LOC103328023, LOC103328204, LOC103328210, LOC103328247, LOC103328483, LOC103328544, LOC103328825, LOC103328836, LOC103328851, LOC103328913, LOC103329020, LOC103329165,
LOC103329197, LOC103329211, LOC103329231, LOC103329448, LOC103329540, LOC103329650, LOC103329690, LOC103329733, LOC103329762, LOC103329824, LOC103329845, LOC103330137, LOC103330210, LOC103330211, LOC103330482, LOC103330574, LOC103330623, LOC103330656, LOC103330771, LOC103330798, LOC103330973, LOC103330997, LOC103331016, LOC103331079, LOC103331185,
LOC103331231, LOC103331270, LOC103331738, LOC103331765, LOC103331802, LOC103332028, LOC103332076, LOC103332402, LOC103332457, LOC103332486, LOC103332610, LOC103332654, LOC103332764, LOC103332895, LOC103332909, LOC103332973, LOC103332974, LOC103332975, LOC103333039, LOC103333075, LOC103333143, LOC103333209, LOC103333414, LOC103333490, LOC103333544,
LOC103333548, LOC103333647, LOC103333673, LOC103333815, LOC103333932, LOC103334006, LOC103334414, LOC103334450, LOC103334482, LOC103334592, LOC103334639, LOC103334694, LOC103335033, LOC103335040, LOC103335043, LOC103335076, LOC103335181, LOC103335203, LOC103335235, LOC103335238, LOC103335276, LOC103335316, LOC103335420, LOC103335433, LOC103335459,
LOC103335566, LOC103335654, LOC103335664, LOC103335767, LOC103335787, LOC103335821, LOC103335911, LOC103335979, LOC103335982, LOC103336241, LOC103336273, LOC103336496, LOC103336588, LOC103336612, LOC103336696, LOC103336812, LOC103336873, LOC103336885, LOC103336898, LOC103336962, LOC103337002, LOC103337017, LOC103337102, LOC103337149, LOC103337275,
LOC103337506, LOC103337519, LOC103337610, LOC103337938, LOC103338078, LOC103338153, LOC103338203, LOC103338204, LOC103338205, LOC103338265, LOC103338294, LOC103338296, LOC103338356, LOC103338362, LOC103338443, LOC103338477, LOC103338511, LOC103338642, LOC103338645, LOC103338814, LOC103338998, LOC103339016, LOC103339125, LOC103339352, LOC103339358,
LOC103339576, LOC103339595, LOC103339877, LOC103340163, LOC103340199, LOC103340200, LOC103340288, LOC103340360, LOC103340419, LOC103340476, LOC103340511, LOC103340556, LOC103340560, LOC103340635, LOC103340792, LOC103340813, LOC103340822, LOC103340881, LOC103340891, LOC103340961, LOC103341059, LOC103341191, LOC103341217, LOC103341219, LOC103341221,
LOC103341239, LOC103341325, LOC103341435, LOC103341551, LOC103341669, LOC103341676, LOC103341679, LOC103341790, LOC103341869, LOC103341876, LOC103342474, LOC103342638, LOC103342687, LOC103342764, LOC103342798, LOC103342800, LOC103342801, LOC103342852, LOC103342872, LOC103342937, LOC103343094, LOC103343116, LOC103343118, LOC103343136, LOC103343456,
LOC103343497, LOC103343503, LOC103343516, LOC103343669, LOC103343748, LOC103343947, LOC103344002, LOC103344329, LOC103344498, LOC103344544, LOC103344602, LOC103344665, LOC107880075, LOC107880284, LOC107880347, LOC107880371, LOC107880462, LOC107880471, LOC107880473, LOC107880518, LOC107880671, LOC107880712, LOC107880920, LOC107880971, LOC107881017,
LOC107881191, LOC107881336, LOC107881585, LOC107881616, LOC107881836, LOC107881889, LOC107881903, TRNAG-GCC, TRNAK-UUU, TRNAT-UGU

Regulon: LOC103325579 targets
Product: NAC domain-containing protein 53
